Biotin biosynthesis in Alicycliphilus denitrificans K601

Genome GCF_000204645.1 (Betaproteobacteria); 5 of 8 orthologous groups present.

- UbiE, Ubiquinone/menaquinone biosynthesis C-methylase UbiE/MenG (COG2226): ALIDE2_RS04570 (WP_013517840.1, 243 aa), ALIDE2_RS05700 (WP_013520107.1, 231 aa), ALIDE2_RS06435 (WP_013519961.1, 231 aa), ALIDE2_RS13180 (WP_013519291.1, 264 aa), ALIDE2_RS13455 (WP_013722280.1, 206 aa), ALIDE2_RS13535 (WP_013722288.1, 220 aa), ALIDE2_RS15685 (WP_013518587.1, 260 aa), ALIDE2_RS16820 (WP_238526530.1, 183 aa), ALIDE2_RS16830 (WP_013722706.1, 219 aa), ALIDE2_RS20045 (WP_013520485.1, 273 aa), ALIDE2_RS23385 (WP_013521129.1, 194 aa), ALIDE2_RS23935 (WP_013723335.1, 679 aa)
- CypX, Cytochrome P450 (COG2124; EC 1.14.14.46): ALIDE2_RS06540 (WP_013519940.1, 382 aa)
- BioA, Adenosylmethionine-8-amino-7-oxononanoate aminotransferase (COG0161; EC 2.6.1.62): ALIDE2_RS23265 (WP_013521102.1, 451 aa)
- BioB, Biotin synthase (COG0502; EC 2.8.1.6): ALIDE2_RS12390 (WP_238530152.1, 324 aa)
- BirA2, Biotin-protein ligase (COG0340; EC 6.3.4.15): ALIDE2_RS22525 (WP_013520943.1, 276 aa)
Not found in this genome: BioW (COG1424), BioF (COG0156), BioD (COG0132)
